CABIN1: predicted functional interactions
Reactome functional interaction network. Organism: Homo sapiens.

- CABIN1 has a predicted functional interaction (classifier score) with ASF1B (0.89), H3-3A (0.89), H3C1 (0.89), H4C1 (0.89), RBBP4 (0.89), SMARCB1 (0.89), TP53BP1 (0.89), UBN2 (0.93).